Spliceosome - Pseudocercospora fijiensis
KEGG pathway pfj03040
Organism: Pseudocercospora fijiensis (Eukaryotes > Fungi > Ascomycetes > Dothideomycetes)
The steps and any description are KEGG's general ones. This genome's genes are matched to them by orthology.
Class: Genetic Information Processing > Transcription

After transcription, eukaryotic mRNA precursors contain protein-coding exons and noncoding introns. In the following splicing, introns are excised and exons are joined by a macromolecular complex, the spliceosome. The standard spliceosome is made up of five small nuclear ribonucleoproteins (snRNPs), U1, U2, U4, U5, and U6 snRNPs, and several spliceosome-associated proteins (SAPs). Spliceosomes are not a simple stable complex, but a dynamic family of particles that assemble on the mRNA precursor and help fold it into a conformation that allows transesterification to proceed. Various spliceosome forms (e.g. A-, B- and C-complexes) have been identified.

Genes:
* MYCFIDRAFT_97070: hypothetical protein [K13095]
* MYCFIDRAFT_85447: hypothetical protein [K12836]
* MYCFIDRAFT_81194: hypothetical protein [K12837]
* MYCFIDRAFT_114276: hypothetical protein [K12811; EC 5.6.2.7]
* MYCFIDRAFT_71177: hypothetical protein [K12812; EC 5.6.2.7]
* MYCFIDRAFT_177115: hypothetical protein [K12858; EC 5.6.2.7]
* MYCFIDRAFT_156372: hypothetical protein [K12854; EC 5.6.2.6]
* MYCFIDRAFT_142180: hypothetical protein [K12852]
* MYCFIDRAFT_208153: hypothetical protein [K12813; EC 5.6.2.6]
* MYCFIDRAFT_211905: hypothetical protein [K28512]
* MYCFIDRAFT_210546: hypothetical protein [K28450]
* MYCFIDRAFT_32651: hypothetical protein [K28527]
* MYCFIDRAFT_81140: hypothetical protein [K12815; EC 5.6.2.6]
* MYCFIDRAFT_56999: hypothetical protein [K12816]
* MYCFIDRAFT_82094: hypothetical protein [K12817]
* MYCFIDRAFT_130638: hypothetical protein [K12819]
* MYCFIDRAFT_190635: hypothetical protein [K12818; EC 5.6.2.6]
* MYCFIDRAFT_60422: hypothetical protein [K12820; EC 5.6.2.6]
* MYCFIDRAFT_86773: hypothetical protein [K11086]
* MYCFIDRAFT_57424: hypothetical protein [K11087]
* MYCFIDRAFT_82569: hypothetical protein [K11096]
* MYCFIDRAFT_52885: hypothetical protein [K11088]
* MYCFIDRAFT_81234: hypothetical protein [K11097]
* MYCFIDRAFT_36806: hypothetical protein [K11098]
* MYCFIDRAFT_71922: hypothetical protein [K11099]
* MYCFIDRAFT_7010: hypothetical protein [K11093]
* MYCFIDRAFT_72224: hypothetical protein [K11095]
* MYCFIDRAFT_62927: hypothetical protein [K12821]
* MYCFIDRAFT_58038: hypothetical protein [K12823; EC 5.6.2.7]
* MYCFIDRAFT_205019: hypothetical protein [K11092]
* MYCFIDRAFT_144592: hypothetical protein [K11094]
* MYCFIDRAFT_31866: hypothetical protein [K11094]
* MYCFIDRAFT_151925: hypothetical protein [K12825]
* MYCFIDRAFT_32749: hypothetical protein [K12826]
* MYCFIDRAFT_57198: hypothetical protein [K12827]
* MYCFIDRAFT_216436: hypothetical protein [K12828]
* MYCFIDRAFT_213986: hypothetical protein [K12829]
* MYCFIDRAFT_59215: hypothetical protein [K12830]
* MYCFIDRAFT_211591: hypothetical protein [K12831]
* MYCFIDRAFT_181156: hypothetical protein [K12832]
* MYCFIDRAFT_56057: hypothetical protein [K12833]
* MYCFIDRAFT_187437: hypothetical protein [K12834]
* MYCFIDRAFT_100636: hypothetical protein [K12839]
* MYCFIDRAFT_202818: hypothetical protein [K12840]
* MYCFIDRAFT_49442: hypothetical protein [K12622]
* MYCFIDRAFT_130274: hypothetical protein [K12623]
* MYCFIDRAFT_89886: hypothetical protein [K12624]
* MYCFIDRAFT_189882: hypothetical protein [K12625]
* MYCFIDRAFT_181789: hypothetical protein [K12626]
* MYCFIDRAFT_25154: hypothetical protein [K12627]
* MYCFIDRAFT_38532: hypothetical protein [K12843]
* MYCFIDRAFT_25537: hypothetical protein [K12662]
* MYCFIDRAFT_156873: hypothetical protein [K09567; EC 5.2.1.8]
* MYCFIDRAFT_37890: hypothetical protein [K09567; EC 5.2.1.8]
* MYCFIDRAFT_28454: hypothetical protein [K12844]
* MYCFIDRAFT_47812: hypothetical protein [K12845]
* MYCFIDRAFT_72157: hypothetical protein [K12855]
* MYCFIDRAFT_215325: hypothetical protein [K12856]
* MYCFIDRAFT_65636: hypothetical protein [K12857]
* MYCFIDRAFT_36745: hypothetical protein [K12859]
* MYCFIDRAFT_84555: hypothetical protein [K12846]
* MYCFIDRAFT_37991: hypothetical protein [K12847]
* MYCFIDRAFT_129048: hypothetical protein [K11984]
* MYCFIDRAFT_211192: hypothetical protein [K12848]
* MYCFIDRAFT_100664: hypothetical protein [K12849]
* MYCFIDRAFT_84506: hypothetical protein [K10599; EC 2.3.2.27]
* MYCFIDRAFT_30809: hypothetical protein [K12860]
* MYCFIDRAFT_80654: hypothetical protein [K12861]
* MYCFIDRAFT_76573: hypothetical protein [K12862]
* MYCFIDRAFT_210975: hypothetical protein [K12863]
* MYCFIDRAFT_43629: hypothetical protein [K12864]
* MYCFIDRAFT_70986: hypothetical protein [K03283]
* MYCFIDRAFT_154328: hypothetical protein [K06063]
* MYCFIDRAFT_37172: hypothetical protein [K12867]
* MYCFIDRAFT_41648: hypothetical protein [K12868]
* MYCFIDRAFT_128265: hypothetical protein [K12869]
* MYCFIDRAFT_135059: hypothetical protein [K12870]
* MYCFIDRAFT_150142: hypothetical protein [K12733; EC 5.2.1.8]
* MYCFIDRAFT_212132: hypothetical protein [K12733; EC 5.2.1.8]
* MYCFIDRAFT_210883: hypothetical protein [K12871]
* MYCFIDRAFT_35511: hypothetical protein [K12872]
* MYCFIDRAFT_82344: hypothetical protein [K12873]
* MYCFIDRAFT_158285: hypothetical protein [K12874]
* MYCFIDRAFT_46882: hypothetical protein [K13106]
* MYCFIDRAFT_192265: hypothetical protein [K13107]
* MYCFIDRAFT_100830: hypothetical protein [K13108]
* MYCFIDRAFT_78844: hypothetical protein [K13025; EC 5.6.2.7]
* MYCFIDRAFT_123012: hypothetical protein [K12876]
* MYCFIDRAFT_55492: hypothetical protein [K12877]
* MYCFIDRAFT_42306: hypothetical protein [K12878]
* MYCFIDRAFT_203793: hypothetical protein [K12879]
* MYCFIDRAFT_124419: hypothetical protein [K12880]
* MYCFIDRAFT_203037: hypothetical protein [K12881]
* MYCFIDRAFT_212424: hypothetical protein [K12881]
* MYCFIDRAFT_112167: hypothetical protein [K13174]
* MYCFIDRAFT_189080: hypothetical protein [K12882]
* MYCFIDRAFT_214779: hypothetical protein [K12883]
